L-valine biosynthesis in Capsicum annuum

Class: Amino-acid biosynthesis. Proteins placed by automatic annotation (unreviewed entries).

Sub-pathway: L-valine from pyruvate
Step 1 of 4: acetolactate synthase (EC 2.2.1.6). Genes: B5LAT2
  2 pyruvate + H(+) = (2S)-2-acetolactate + CO2 [RHEA:25249]
Step 2 of 4: ketol-acid reductoisomerase (NADP(+)) (EC 1.1.1.86); ketol-acid reductoisomerase [NAD(P)(+)] (EC 1.1.1.383). Genes: B5LAT1, T459_20336 (A0A2G2Z4D9)
  (2R)-2,3-dihydroxy-3-methylbutanoate + NADP(+) = (2S)-2-acetolactate + NADPH + H(+) [RHEA:22068]
  (2R,3R)-2,3-dihydroxy-3-methylpentanoate + NADP(+) = (S)-2-ethyl-2-hydroxy-3-oxobutanoate + NADPH + H(+) [RHEA:13493]
Step 3 of 4: dihydroxy-acid dehydratase (EC 4.2.1.9). Genes: T459_15320 (A0A2G2ZK49)
  (2R)-2,3-dihydroxy-3-methylbutanoate = 3-methyl-2-oxobutanoate + H2O [RHEA:24809]
  (2R,3R)-2,3-dihydroxy-3-methylpentanoate = (S)-3-methyl-2-oxopentanoate + H2O [RHEA:27694]

Not placed at a step:
Other members. Genes: T459_29424 (A0A1U8ET50), T459_08762 (A0A1U8G1D2), T459_23891 (A0A2G2YTN4), T459_23887 (A0A2G2YTN9), T459_12266 (A0A2G2ZPC2)
